# Basal transcription factors - Zymoseptoria tritici
KEGG pathway ztr03022
Organism: Zymoseptoria tritici (Eukaryotes > Fungi > Ascomycetes > Dothideomycetes)
Projected from a reference pathway through KEGG orthologs, so not all of it need apply to this organism.
Class: Genetic Information Processing > Transcription

## Genes
  MYCGRDRAFT_62604: hypothetical protein [K03123]
  MYCGRDRAFT_103549: hypothetical protein [K03124]
  GTF2401 (MYCGRDRAFT_67750): transcription factor TFIID complex [K03120]
  MYCGRDRAFT_32491: hypothetical protein [K03120]
  HAF2401 (MYCGRDRAFT_32789): transcription initiation factor TFIID, subunit TAF1 [K23358; EC 2.3.1.48]
  MYCGRDRAFT_42345: hypothetical protein [K03128]
  MYCGRDRAFT_33410: hypothetical protein [K03132]
  MYCGRDRAFT_102223: hypothetical protein [K14649]
  MYCGRDRAFT_67149: hypothetical protein [K14650]
  MYCGRDRAFT_87549: hypothetical protein [K03134]
  TAFV2401 (MYCGRDRAFT_101670): transcription initiation factor TFIID, subunit TAF5 [K03130]
  MYCGRDRAFT_44402: hypothetical protein [K03126]
  MYCGRDRAFT_75105: hypothetical protein [K03131]
  MYCGRDRAFT_39277: hypothetical protein [K03133]
  MYCGRDRAFT_99027: hypothetical protein [K03140]
  MYCGRDRAFT_50860: hypothetical protein [K03127]
  MYCGRDRAFT_99129: hypothetical protein [K14651]
  MYCGRDRAFT_69983: hypothetical protein [K03136]
  MYCGRDRAFT_93943: hypothetical protein [K03137]
  MYCGRDRAFT_108767: hypothetical protein [K03137]
  MYCGRDRAFT_103278: hypothetical protein [K03138]
  MYCGRDRAFT_31899: hypothetical protein [K03139; EC 5.6.2.-]
  MYCGRDRAFT_70456: hypothetical protein [K03141]
  MYCGRDRAFT_37615: hypothetical protein [K03142]
  MYCGRDRAFT_75897: hypothetical protein [K03143]
  MYCGRDRAFT_69317: hypothetical protein [K03144]
  MYCGRDRAFT_110466: hypothetical protein [K10843; EC 5.6.2.4]
  MYCGRDRAFT_43883: DNA repair helicase [K10844; EC 5.6.2.3]
  KIN28 (MYCGRDRAFT_45390): serine/threonine protein kinase, CMGC family, CDC2/CDK subfamily [K02202; EC 2.7.11.22, 2.7.11.23]
  MYCGRDRAFT_25437: hypothetical protein [K10842]
  MYCGRDRAFT_110410: hypothetical protein [K06634]
